One subsystem of Path2Models BMID000000140432, a genome-scale metabolic model of Geobacillus kaustophilus (strain HTA426): 4 reactions and 7 genes.
The model assigns no subsystems; reactions are grouped by the KEGG pathway of their KEGG reaction, so a group may be only a fragment of its pathway. Arrows are two-way because the pipeline did not curate directions.

1. ATP:D-glucose 6-phosphotransferase, EC 2.7.1.1, 2.7.1.2
   H(+) + beta-D-glucose 6-phosphate(2-) + ADP <=> ATP + D-glucopyranose  (intracellular)
   Genes: GK2442

2. 1D-myo-Inositol 3-phosphate phosphohydrolase, EC 3.1.3.25
   H2O + 1D-myo-inositol 3-phosphate(2-) <=> myo-inositol + phosphate  (intracellular)
   Genes: GK1068

3. dTDPglucose 4,6-hydro-lyase, EC 4.2.1.46
   H2O + dTDP-4-dehydro-6-deoxy-alpha-D-glucose <=> dTDP-alpha-D-glucose  (intracellular)
   Genes: GK3128 or MetaCyc_GJO7_3241_MONOMER

4. alpha-D-Glucose 1-phosphate 1,6-phosphomutase, EC 5.4.2.2, 5.4.2.5
   beta-D-glucose 6-phosphate(2-) <=> alpha-D-glucose 1-phosphate(2-)  (intracellular)
   Genes: GK0363 or GK0570 or GK3297

Subsystem: Streptomycin biosynthesis